Guanine degradation in Aspergillus luchuensis

Class: Purine metabolism. Proteins placed by automatic annotation (unreviewed entries).

Sub-pathway: xanthine from guanine
Step 1 of 1: guanine deaminase (EC 3.5.4.3). Genes: AKAW2_80103S (A0A146F7U8)
  guanine + H2O + H(+) = xanthine + NH4(+) [RHEA:14665]
